Calvin cycle in Allobosea caraganae

Class: Carbohydrate biosynthesis. Proteins placed by automatic annotation (unreviewed entries).

Member: fructose-bisphosphate aldolase (EC 4.1.2.13). Genes: DWE98_27515 (A0A370KY08)
  beta-D-fructose 1,6-bisphosphate = D-glyceraldehyde 3-phosphate + dihydroxyacetone phosphate [RHEA:14729]
